Organism: Micromonas commoda
Source: MapMan bin assignment (PLAZA 5.0)

Group-I (1):
MCO07G545

Group-II (1):
MCO07G545

MapMan bin: Cytoskeleton organisation > microfilament network > actin polymerisation > formin actin filament elongation factor activities
Identifier: 20.2.2.6
Parent bin: Cytoskeleton organisation > microfilament network > actin polymerisation
Child terms with annotated genes: Cytoskeleton organisation > microfilament network > actin polymerisation > formin actin filament elongation factor activities > group-I formin (1); Cytoskeleton organisation > microfilament network > actin polymerisation > formin actin filament elongation factor activities > group-II formin (1)
